NADH dehydrogenase in Aggregatibacter actinomycetemcomitans 4S

Genome GCF_023518055.1 (Gammaproteobacteria); 2 of 15 orthologous groups present.

- NuoL, Membrane H+-translocase/NADH:ubiquinone oxidoreductase subunit 5 (chain L)/Multisubunit Na+/H+ antiporter, MnhA subunit (COG1009; EC 7.1.1.2): LIN98_RS09270 (WP_005569885.1, 481 aa)
- NuoI, Formate hydrogenlyase subunit 6/NADH:ubiquinone oxidoreductase 23 kD subunit (chain I) (COG1143; EC 7.1.1.2): LIN98_RS01835 (WP_005585478.1, 271 aa), LIN98_RS09290 (WP_005569883.1, 198 aa)
Not found in this genome: NuoB (COG0377), NuoD (COG0649), NuoK (COG0713), NuoA (COG0838), NuoJ (COG0839), NuoC (COG0852), NuoH (COG1005), NuoN (COG1007), NuoM (COG1008), NuoG (COG1034), NuoF (COG1894), NuoE (COG1905), NDUFA12 (COG3761)
